Methane metabolism - Parascardovia denticolens
KEGG pathway pdo00680
Organism: Parascardovia denticolens (Prokaryotes > Bacteria > Actinomycetota > Parascardovia)
Genes are placed on KEGG's reference pathway by orthology. The organism may not use every step.
Class: Metabolism > Energy metabolism

Methane is metabolized principally by methanotrophs and methanogens in the global carbon cycle. Methanotrophs consume methane as the only source of carbon, while methanogens produce methane as a metabolic byproduct. Methylotrophs, which are microorganisms that can obtain energy for growth by oxidizing one-carbon compounds, such as methanol and methane, are situated between methanotrophs and methanogens. Methanogens can obtain energy for growth by converting a limited number of substrates to methane under anaerobic conditions. Three types of methanogenic pathways are known: CO2 to methane, methanol to methane, and acetate to methane. Methanogens use 2-mercaptoethanesulfonate (CoM; coenzyme M) as the terminal methyl carrier in methanogenesis and have four enzymes for CoM biosynthesis. Coenzyme B-Coenzyme M heterodisulfide reductase (Hdr), requiring for the final reaction steps of methanogenic pathway, is divided into two types: cytoplasmic HdrABC in most methanogens and membrane-bound HdrED in Methanosarcina species. In methanotrophs and methyltrophs methane is oxidized to form formaldehyde, which is at the diverging point for further oxidation to CO2 for energy source and assimilation for biosynthesis. There are three pathways that convert formaldehyde to C2 or C3 compounds: serine pathway, ribulose monophosphate pathway, and xylulose monophosphate pathway. The first two pathways are found in prokaryotes and the third is found in yeast. As a special case of methylotrophs, various amines can be used as carbon sources in trimethylamine metabolism.

## Reactions
2-Phospho-D-glycerate <=> Phosphoenolpyruvate. 2-Phospho-D-glycerate <=> Phosphoenolpyruvate + H2O (R00658, EC 4.2.1.11). Catalysed by enolase 1/2/3: PSDT_0963.
Phosphoenolpyruvate => Oxaloacetate. Orthophosphate + Oxaloacetate <=> H2O + Phosphoenolpyruvate + CO2 (R00345, EC 4.1.1.31). Catalysed by phosphoenolpyruvate carboxylase: PSDT_1448.
Acetate <=> Acetyl phosphate. ATP + Acetate <=> ADP + Acetyl phosphate (R00315, EC 2.7.2.1). Catalysed by acetate kinase: PSDT_0919.
Acetyl phosphate <=> Acetyl-CoA. Acetyl-CoA + Orthophosphate <=> CoA + Acetyl phosphate (R00230, EC 2.3.1.8). Catalysed by phosphate acetyltransferase: PSDT_0918.
Glycerone phosphate <=> D-Fructose 1,6-bisphosphate. D-Fructose 1,6-bisphosphate <=> Glycerone phosphate + D-Glyceraldehyde 3-phosphate (R01068, EC 4.1.2.13). Catalysed by fructose-bisphosphate aldolase, class II: PSDT_0080.
2-Phospho-D-glycerate <=> 3-Phospho-D-glycerate (R01518, EC 5.4.2.11). Catalysed by 2,3-bisphosphoglycerate-dependent phosphoglycerate mutase: PSDT_1143.
